One subsystem of Oribacterium_sp._NK2B42_[OrispNK2B42_FD]-draft (thh32/MiMiC2), a genome-scale metabolic model of Oribacterium sp. NK2B42: 7 reactions and 1 gene.

- 2-Oxoglutarate + L-Aspartate ⇌ L-Glutamate + Oxaloacetate in the cytosol. L-Aspartate:2-oxoglutarate aminotransferase (EC 2.6.1.1), encoded by scaffold00003_147055_145904. KEGG R00355; MetaNetX MNXR96079.
- 2-Oxoglutarate + L-Phenylalanine ⇌ L-Glutamate + Phenylpyruvate in the cytosol. L-Phenylalanine:2-oxoglutarate aminotransferase (EC 2.6.1.1, 2.6.1.57, 2.6.1.27), encoded by scaffold00003_147055_145904. MetaNetX MNXR102631.
- 2-Oxoglutarate + L-Tyrosine ⇌ L-Glutamate + p-hydroxyphenylpyruvate in the cytosol. L-Tyrosine:2-oxoglutarate aminotransferase (EC 2.6.1.1), encoded by scaffold00003_147055_145904. KEGG R00734; MetaNetX MNXR105000.
- 2-Oxoglutarate + L-Cysteine ⇌ L-Glutamate + Mercaptopyruvate in the cytosol. L-Cysteine:2-oxoglutarate aminotransferase (EC 2.6.1.1), encoded by scaffold00003_147055_145904. KEGG R00895, R00896; MetaNetX MNXR96990.
- 2-Oxoglutarate + L-Cysteate ⇌ L-Glutamate + 3-Sulfopyruvate in the cytosol. L-Cysteate:2-oxoglutarate aminotransferase (EC 2.6.1.1), encoded by scaffold00003_147055_145904. KEGG R02433; MetaNetX MNXR95161.
- 2-Oxoglutarate + 3-Sulfinoalanine ⇌ L-Glutamate + 3-Sulfinopyruvate in the cytosol. 3-Sulfino-L-alanine:2-oxoglutarate aminotransferase (EC 2.6.1.1), encoded by scaffold00003_147055_145904. KEGG R02619; MetaNetX MNXR107620.
- 2-Oxoglutarate + (2S,4R)-2-amino-4-hydroxypentanedioate ⇌ L-Glutamate + (2R)-2-hydroxy-4-oxopentanedioate in the cytosol. L-erythro-4-Hydroxyglutamate:2-oxoglutarate aminotransferase (EC 2.6.1.1), encoded by scaffold00003_147055_145904.

Subsystem: (R)-cysteate degradation